RNA processing > mRNA silencing > miRNA pathway > miRNA biogenesis > methyltransferase (HEN1)
Oryza sativa Japonica Group, MapMan bin assignment (MapMan store resource 541)

Identifier: 16.5.2.1.8
Parent bin: RNA processing > mRNA silencing > miRNA pathway > miRNA biogenesis

Genes assigned to this bin (1):
- LOC4342471 (small RNA 2'-O-methyltransferase)
